# Ubiquinone and other terpenoid-quinone biosynthesis - Bos indicus (zebu cattle)
KEGG pathway biu00130
Organism: Bos indicus (zebu cattle) (Eukaryotes > Animals > Mammals > Artiodactyla)
Projected from a reference pathway through KEGG orthologs, so not all of it need apply to this organism.
Class: Metabolism > Metabolism of cofactors and vitamins

Ubiquinone biosynthesis, eukaryotes, 4-hydroxybenzoate + polyprenyl-PP => ubiquinone (module M00128, complete in this genome):
(1) 4-Hydroxybenzoate + all-trans-Polyprenyl diphosphate => 4-Hydroxy-3-polyprenylbenzoate. all-trans-Polyprenyl diphosphate + 4-Hydroxybenzoate <=> 4-Hydroxy-3-polyprenylbenzoate + Diphosphate (R05000, EC 2.5.1.39). Catalysed by 4-hydroxybenzoate polyprenyltransferase: COQ2 (109560639).
(2) 4-Hydroxy-3-polyprenylbenzoate => 3,4-Dihydroxy-5-polyprenylbenzoate. 4-Hydroxy-3-polyprenylbenzoate + 2 Reduced [2Fe-2S] ferredoxin + Oxygen + 2 H+ <=> 3,4-Dihydroxy-5-polyprenylbenzoate + 2 Oxidized [2Fe-2S] ferredoxin + H2O (R08770, EC 1.14.15.45). Catalysed by 4-hydroxy-3-polyprenylbenzoate 5-hydroxylase / 2-methoxy-6-polyprenylphenol 4-hydroxylase: COQ6 (109565340).
(3) 3,4-Dihydroxy-5-polyprenylbenzoate => 3-Methoxy-4-hydroxy-5-polyprenylbenzoate. 3,4-Dihydroxy-5-polyprenylbenzoate + S-Adenosyl-L-methionine <=> 3-Methoxy-4-hydroxy-5-polyprenylbenzoate + S-Adenosyl-L-homocysteine (R08771, EC 2.1.1.114). Catalysed by polyprenyldihydroxybenzoate methyltransferase / 3-demethylubiquinol 3-O-methyltransferase: COQ3 (109563521).
(4) 3-Methoxy-4-hydroxy-5-polyprenylbenzoate => 2-Polyprenyl-6-methoxyphenol. 3-Methoxy-4-hydroxy-5-polyprenylbenzoate <=> 2-Polyprenyl-6-methoxyphenol + CO2 (R08772, EC 4.1.1.130). Catalysed by 4-hydroxy-3-methoxy-5-polyprenylbenzoate decarboxylase: COQ4 (109566505).
(5) 2-Polyprenyl-6-methoxyphenol => 2-Methoxy-6-all-trans-polyprenyl-1,4-benzoquinol. 2-Polyprenyl-6-methoxyphenol + 2 Reduced [2Fe-2S] ferredoxin + Oxygen + 2 H+ <=> 2-Methoxy-6-all-trans-polyprenyl-1,4-benzoquinol + 2 Oxidized [2Fe-2S] ferredoxin + H2O (R13426, EC 1.14.15.46). Catalysed by 4-hydroxy-3-polyprenylbenzoate 5-hydroxylase / 2-methoxy-6-polyprenylphenol 4-hydroxylase: COQ6.
(6) 2-Methoxy-6-all-trans-polyprenyl-1,4-benzoquinol => 5-Methoxy-2-methyl-3-(all-trans-polyprenyl)benzene-1,4-diol. S-Adenosyl-L-methionine + 2-Methoxy-6-all-trans-polyprenyl-1,4-benzoquinol <=> S-Adenosyl-L-homocysteine + 5-Methoxy-2-methyl-3-(all-trans-polyprenyl)benzene-1,4-diol (R09737, EC 2.1.1.201). Catalysed by 2-methoxy-6-polyprenyl-1,4-benzoquinol methylase: COQ5 (109571443).
(7) 5-Methoxy-2-methyl-3-(all-trans-polyprenyl)benzene-1,4-diol <=> 2-Polyprenyl-3-methyl-6-methoxy-1,4-benzoquinone. Reaction R13456. No gene is listed for this step.
(8) 2-Polyprenyl-3-methyl-6-methoxy-1,4-benzoquinone => 2-Polyprenyl-3-methyl-5-hydroxy-6-methoxy-1,4-benzoquinone. 2-Polyprenyl-3-methyl-6-methoxy-1,4-benzoquinone + NADH + Oxygen <=> 2-Polyprenyl-3-methyl-5-hydroxy-6-methoxy-1,4-benzoquinone + NAD+ + H2O (R13408, EC 1.14.13.253). Catalysed by 3-demethoxyubiquinone 3-hydroxylase (NADH): COQ7 (109578782).
(9) 2-Polyprenyl-3-methyl-5-hydroxy-6-methoxy-1,4-benzoquinone <=> Ubiquinone. 2-Polyprenyl-3-methyl-5-hydroxy-6-methoxy-1,4-benzoquinone + S-Adenosyl-L-methionine <=> Ubiquinone + S-Adenosyl-L-homocysteine (R08781, EC 2.1.1.64). Catalysed by polyprenyldihydroxybenzoate methyltransferase / 3-demethylubiquinol 3-O-methyltransferase: COQ3.

Further reactions:
5-Methoxy-2-methyl-3-(all-trans-polyprenyl)benzene-1,4-diol => 3-Demethylubiquinol. 5-Methoxy-2-methyl-3-(all-trans-polyprenyl)benzene-1,4-diol + Reduced acceptor + Oxygen <=> 3-Demethylubiquinol + Acceptor + H2O (R12067, EC 1.14.99.60). Catalysed by 3-demethoxyubiquinol 3-hydroxylase: COQ7.
Phylloquinol => Vitamin K1 epoxide. Gla protein + Vitamin K1 epoxide + H2O <=> Gla protein precursor + Phylloquinol + CO2 + Oxygen (R05144, EC 4.1.1.90). Catalysed by vitamin K-dependent gamma-carboxylase: GGCX (109566174).
Vitamin K1 epoxide => Phylloquinone. Phylloquinone + Oxidized dithiothreitol + H2O <=> Vitamin K1 epoxide + Dithiothreitol (R03511, EC 1.17.4.4). Catalysed by vitamin-K-epoxide reductase (warfarin-sensitive): VKORC1 (109578500).
Phylloquinone => Phylloquinol. Phylloquinone + NADH + H+ <=> Phylloquinol + NAD+ (R03816, EC 1.6.5.2). Catalysed by NAD(P)H dehydrogenase (quinone): NQO1 (109572855).
Links 2-Polyprenyl-3-methyl-6-methoxy-1,4-benzoquinone and 2-Polyprenyl-3-methyl-5-hydroxy-6-methoxy-1,4-benzoquinone. 2-Polyprenyl-3-methyl-6-methoxy-1,4-benzoquinone + Reduced acceptor + Oxygen <=> 2-Polyprenyl-3-methyl-5-hydroxy-6-methoxy-1,4-benzoquinone + Acceptor + H2O (R08775, EC 1.14.13.-). Catalysed by 3-demethoxyubiquinol 3-hydroxylase: COQ7.
Menaquinol => 2,3-Epoxymenaquinone. 2,3-Epoxymenaquinone + Gla protein + H2O <=> Menaquinol + Gla protein precursor + CO2 + Oxygen (R09991, EC 4.1.1.90). Catalysed by vitamin K-dependent gamma-carboxylase: GGCX.
2,3-Epoxymenaquinone => Menaquinone. 2,3-Epoxymenaquinone + Dithiothreitol <=> Menaquinone + Oxidized dithiothreitol + H2O (R09992, EC 1.17.4.4). Catalysed by vitamin-K-epoxide reductase (warfarin-sensitive): VKORC1.
Menaquinone => Menaquinol. Menaquinone + H+ + NADH <=> Menaquinol + NAD+ (R02964, EC 1.6.5.2). Catalysed by NAD(P)H dehydrogenase (quinone): NQO1.
L-Tyrosine => 3-(4-Hydroxyphenyl)pyruvate. L-Tyrosine + 2-Oxoglutarate <=> 3-(4-Hydroxyphenyl)pyruvate + L-Glutamate (R00734, EC 2.6.1.5). Catalysed by tyrosine aminotransferase: TAT (109572867).
3-(4-Hydroxyphenyl)pyruvate => Homogentisate. 3-(4-Hydroxyphenyl)pyruvate + Oxygen <=> Homogentisate + CO2 (R02521, EC 1.13.11.27). Catalysed by 4-hydroxyphenylpyruvate dioxygenase: HPD (109571432).
2-Hexaprenyl-3-methyl-5-hydroxy-6-methoxy-1,4-benzoquinone => Ubiquinone. 2-Hexaprenyl-3-methyl-5-hydroxy-6-methoxy-1,4-benzoquinone + S-Adenosyl-L-methionine <=> Ubiquinone-6 + S-Adenosyl-L-homocysteine (R02175, EC 2.1.1.64). Catalysed by polyprenyldihydroxybenzoate methyltransferase / 3-demethylubiquinol 3-O-methyltransferase: COQ3.
S-Adenosyl-L-methionine + 3-Demethylubiquinone-9 <=> S-Adenosyl-L-homocysteine + Ubiquinone-9 (R07235, EC 2.1.1.64). Catalysed by polyprenyldihydroxybenzoate methyltransferase / 3-demethylubiquinol 3-O-methyltransferase: COQ3.
2-Polyprenyl-6-methoxyphenol + Oxygen <=> 2-Polyprenyl-6-methoxy-1,4-benzoquinone + H2O (R08773, EC 1.14.13.-). Catalysed by 4-hydroxy-3-polyprenylbenzoate 5-hydroxylase / 2-methoxy-6-polyprenylphenol 4-hydroxylase: COQ6.
2-Polyprenyl-6-methoxy-1,4-benzoquinone + S-Adenosyl-L-methionine <=> 2-Polyprenyl-3-methyl-6-methoxy-1,4-benzoquinone + S-Adenosyl-L-homocysteine (R08774). Catalysed by 2-methoxy-6-polyprenyl-1,4-benzoquinol methylase: COQ5.

Modules complete in this genome:
Ubiquinone biosynthesis, eukaryotes, 4-hydroxybenzoate + polyprenyl-PP => ubiquinone (M00128)
